# Phenylalanine metabolism - Sphingomonas alpina
KEGG pathway spap00360
Organism: Sphingomonas alpina (Prokaryotes > Bacteria > Alphaproteobacteria > Sphingomonas)
Genes are placed on KEGG's reference pathway by orthology. The organism may not use every step.
Class: Metabolism > Amino acid metabolism

## Reactions
trans-Cinnamate => cis-3-(3-Carboxyethenyl)-3,5-cyclohexadiene-1,2-diol. trans-Cinnamate + Oxygen + NADH + H+ <=> cis-3-(3-Carboxyethenyl)-3,5-cyclohexadiene-1,2-diol + NAD+ (R06783, EC 1.14.12.19). Catalysed by 3-phenylpropionate/trans-cinnamate dioxygenase ferredoxin reductase component: H3Z74_04165.
2-Hydroxy-2,4-pentadienoate => 4-Hydroxy-2-oxopentanoate. 2-Hydroxy-2,4-pentadienoate + H2O <=> 4-Hydroxy-2-oxopentanoate (R02601, EC 4.2.1.80). Catalysed by 2-keto-4-pentenoate hydratase: H3Z74_23385.
2-(1,2-Epoxy-1,2-dihydrophenyl)acetyl-CoA <=> 2-Oxepin-2(3H)-ylideneacetyl-CoA (R09837, EC 5.3.3.18). Catalysed by 2-(1,2-epoxy-1,2-dihydrophenyl)acetyl-CoA isomerase: H3Z74_14085.
3-Oxo-5,6-dehydrosuberyl-CoA => 5-Carboxy-2-pentenoyl-CoA. 3-Oxo-5,6-dehydrosuberyl-CoA + CoA <=> 5-Carboxy-2-pentenoyl-CoA + Acetyl-CoA (R09839, EC 2.3.1.223). Catalysed by 2-(1,2-epoxy-1,2-dihydrophenyl)acetyl-CoA isomerase: H3Z74_14085.
5-Carboxy-2-pentenoyl-CoA => (3S)-3-Hydroxyadipyl-CoA. 5-Carboxy-2-pentenoyl-CoA + H2O <=> (3S)-3-Hydroxyadipyl-CoA (R06942, EC 4.2.1.17). Catalysed by enoyl-CoA hydratase: H3Z74_13695.
(3S)-3-Hydroxyadipyl-CoA => 3-Oxoadipyl-CoA. (3S)-3-Hydroxyadipyl-CoA + NAD+ <=> 3-Oxoadipyl-CoA + NADH + H+ (R06941, EC 1.1.1.157). Catalysed by 3-hydroxybutyryl-CoA dehydrogenase: H3Z74_19900.
Phenylpropanoate => cis-3-(Carboxy-ethyl)-3,5-cyclo-hexadiene-1,2-diol. Phenylpropanoate + Oxygen + NADH + H+ <=> cis-3-(Carboxy-ethyl)-3,5-cyclo-hexadiene-1,2-diol + NAD+ (R06782, EC 1.14.12.19). Catalysed by 3-phenylpropionate/trans-cinnamate dioxygenase ferredoxin reductase component: H3Z74_04165.
Phenylpyruvate <=> L-Phenylalanine. L-Phenylalanine + 2-Oxoglutarate <=> Phenylpyruvate + L-Glutamate (R00694, EC 2.6.1.1, 2.6.1.57, 2.6.1.9). Catalysed by aspartate aminotransferase: H3Z74_21390; histidinol-phosphate aminotransferase: H3Z74_20265; aromatic-amino-acid transaminase: H3Z74_05065.
Phenylpyruvate => 2-Hydroxyphenylacetate. Phenylpyruvate + Oxygen <=> 2-Hydroxyphenylacetate + CO2 (R01372, EC 1.13.11.27). Catalysed by 4-hydroxyphenylpyruvate dioxygenase: hppD (H3Z74_06100).
2-Phenylacetamide => Phenylacetic acid. 2-Phenylacetamide + H2O <=> Phenylacetic acid + Ammonia (R02540, EC 3.5.1.4). Catalysed by amidase: H3Z74_02895, H3Z74_02900, H3Z74_10940, H3Z74_11155, H3Z74_13415, H3Z74_20065, H3Z74_23635.
L-Phenylalanine => 2-Phenylacetamide. L-Phenylalanine + Oxygen <=> 2-Phenylacetamide + CO2 (R00698, EC 1.11.1.21). Catalysed by catalase-peroxidase: katG (H3Z74_13240).
L-Phenylalanine => L-Tyrosine. Tetrahydrobiopterin + L-Phenylalanine + Oxygen <=> Dihydrobiopterin + L-Tyrosine + H2O (R01795, EC 1.14.16.1). Catalysed by phenylalanine-4-hydroxylase: H3Z74_05070, H3Z74_13975.

## Compounds on the reference map, across all species
Pyruvate; Acetyl-CoA; Succinate; L-Phenylalanine; L-Tyrosine; Acetaldehyde; Succinyl-CoA; Fumarate; Phenylpyruvate; trans-Cinnamate; Benzoyl-CoA; Phenylacetyl-CoA; 2-Hydroxy-2,4-pentadienoate; Phenylacetaldehyde; 4-Hydroxyphenylacetate; 3-(2-Hydroxyphenyl)propanoate; trans-2-Hydroxycinnamate; alpha-Oxo-benzeneacetic acid; 3-Oxoadipyl-CoA; D-Phenylalanine; 2-Phenylacetamide; 2-Hydroxy-3-phenylpropenoate; N-Acetyl-L-phenylalanine; 4-Hydroxy-2-oxopentanoate; 3-(2,3-Dihydroxyphenyl)propanoate; Phenylacetylglutamine; 2-Hydroxy-6-oxonona-2,4-diene-1,9-dioate; Phenethylamine; 3-Hydroxyphenylacetate; Phenylacetylglycine; Phenyllactate; Phenylpropanoate; 2-Hydroxyphenylacetate; Phenylethyl alcohol; 2,6-Dihydroxyphenylacetate; Phenylacetic acid; 3-(3-Hydroxyphenyl)propanoic acid; cis-3-(Carboxy-ethyl)-3,5-cyclo-hexadiene-1,2-diol; trans-3-Hydroxycinnamate; cis-3-(3-Carboxyethenyl)-3,5-cyclohexadiene-1,2-diol; trans-2,3-Dihydroxycinnamate; 2-Hydroxy-6-ketononatrienedioate; 5-Carboxy-2-pentenoyl-CoA; (3S)-3-Hydroxyadipyl-CoA; Phenylglyoxylyl-CoA; 3-Oxo-5,6-dehydrosuberyl-CoA; 3-Oxo-5,6-dehydrosuberyl-CoA semialdehyde; 2-Oxepin-2(3H)-ylideneacetyl-CoA; 2-(1,2-Epoxy-1,2-dihydrophenyl)acetyl-CoA

## Related pathways
Glycolysis / Gluconeogenesis; Citrate cycle (TCA cycle); Tyrosine metabolism; Benzoate degradation; Phenylalanine, tyrosine and tryptophan biosynthesis; Styrene degradation
